Menaquinone biosynthesis in Ramlibacter rhizophilus

Class: Quinol/quinone metabolism. Proteins placed by automatic annotation (unreviewed entries).

Sub-pathway: menaquinol from 1,4-dihydroxy-2-naphthoate
Step 2 of 2: demethylmenaquinone methyltransferase (EC 2.1.1.163); 2-methoxy-6-polyprenyl-1,4-benzoquinol methylase (EC 2.1.1.201). Genes: ubiE (EZ242_08730, A0A4Z0BSP6)
  a 2-demethylmenaquinol + S-adenosyl-L-methionine = a menaquinol + S-adenosyl-L-homocysteine + H(+) [RHEA:42640]
  a 2-methoxy-6-(all-trans-polyprenyl)benzene-1,4-diol + S-adenosyl-L-methionine = a 5-methoxy-2-methyl-3-(all-trans-polyprenyl)benzene-1,4-diol + S-adenosyl-L-homocysteine + H(+) [RHEA:28286]
